Organism: Spirodela polyrhiza
Source: SpirodelaCyc enzyme list, placed on PMN pathways by enzyme name (computationally predicted pathway/genome database)

Reactions in order:
1. (6R)-L-erythro-5,6,7,8-tetrahydrobiopterin + L-tryptophan + dioxygen => 5-hydroxy-L-tryptophan + 4a-hydroxy-L-erythro-5,6,7,8-tetrahydrobiopterin (EC 1.14.16.4)
   no enzyme is linked to this step in the database
2. 5-hydroxy-L-tryptophan + H+ => serotonin + CO2 (EC 4.1.1.28)
   enzyme: 5-hydroxy-L-tryptophan decarboxylase, encoded by SPIPO0G0066700, SPIPO8G0026900, SPIPO1G0042600
3. acetyl-CoA + serotonin => H+ + coenzyme A + N-acetyl-serotonin (EC 2.3.1.87)
   no enzyme is linked to this step in the database
4. S-adenosyl-L-methionine + N-acetyl-serotonin => H+ + S-adenosyl-L-homocysteine + melatonin (EC 2.1.1.4)
   no enzyme is linked to this step in the database

Genes (3): SPIPO0G0066700, SPIPO8G0026900, SPIPO1G0042600

This is the pathway serotonin and melatonin biosynthesis

Identifier: PWY-6030
Pathway class: Hormone, Neurotransmitter, and Signaling Molecule Biosynthesis
Evidence in the reference record: computational

Summary (from the reference record of this pathway):
Background Serotonin and melatonin are both derived from the amino acid L-tryptophan. Serotonin is a monoamine neurotransmitter found in the CNS and gut. In the CNS, it is causally involved in the regulation of mood, sleep, appetite, memory and learning [PMID 16615082]. Modulation of serotonin at synapses is the modus operandi of several classes of antidepressants. Serotonin in the periphery is expressed in the enterochromaffin cells of the gastrointestinal tract and regulates gut motility. Released from the enterochromaffin cells, it is taken up by platelets and plays a role in primary homeostasis and cell mediated immune responses [PMID 19630576]. Circulating serotonin derived from peripheral tissues is primarily metabolized in the liver to 5-hydroxyindole acetate, which is excreted in the urine, see serotonin degradation. Melatonin is a hormone regulating a number of different physiological functions including sleep induction, circadian rhythm, oxidative stress and immune response [PMID 9674691]. It is synthesized nocturnally in the pineal gland [PMID 20478436]. About this Pathway The biosynthesis of serotonin and melatonin utilize some common reactions starting from L-tryptophan. Tryptophan hydroxylase catalyzes the rate-limiting step of serotonin biosynthesis, the oxidation of L-tryptophan to 5-hydroxy-L-tryptophan [PMID 12379098]. The reaction, which occurs in the presence of molecular oxygen, requires tetrahydrobiopterin as a cofactor. Aromatic L-amino-acid decarboxylase is a pyridoxal 5-phosphate (PLP)-dependent enzyme that catalyzes the decarboxylation of 5-hydroxy-L-tryptophan to the indoleamine serotonin [PMID 1540578]. Serotonin N-acetyltransferase catalyzes the N-acetylation of serotonin to N-acetylserotonin, the rate-limiting step in melatonin synthesis. It is this enzyme which controls the circadian rhythm of melatonin production by the pineal gland. In all vertebrates, enzyme activity is highest at night time and activity decreases very rapidly upon exposure to light [PMID 9238858]. Rhythms in the mammalian pineal gland are set by afferent information derived from the endogenous clock in the hypothalamic suprachiasmatic nucleus (SCN). Acetylserotonin O-methyltransferase is the last enzyme of the melatonin biosynthesis pathway, catalyzing the transfer of a methyl group from S-adenosyl-L-methionine onto N-acetyl-serotonin, to produce melatonin. Melatonin levels are under strong genetic influence and have heterogeneous expression among individuals [PMID 21517957]. Abnormal melatonin synthesis has been reported as a risk factor for a variety of medical conditions, such as diabetes and psychiatric disorders [PMID 18516223].
